Purine salvage in Pseudactinotalea HY158

Genome GCF_009660225.1 (Actinomycetota); 5 of 5 orthologous groups present.

- DeoD, Purine-nucleoside phosphorylase (COG0813; EC 2.4.2.1): GCE65_RS01025 (WP_153877070.1, 249 aa)
  (1) a purine D-ribonucleoside + phosphate = a purine nucleobase + alpha-D-ribose 1-phosphate. (2) a purine 2'-deoxy-D-ribonucleoside + phosphate = a purine nucleobase + 2-deoxy-alpha-D-ribose 1-phosphate
- XapA, Purine nucleoside phosphorylase (COG0005; EC 2.4.2.1): GCE65_RS12905 (WP_153878680.1, 280 aa)
  (1) a purine D-ribonucleoside + phosphate = a purine nucleobase + alpha-D-ribose 1-phosphate. (2) a purine 2'-deoxy-D-ribonucleoside + phosphate = a purine nucleobase + 2-deoxy-alpha-D-ribose 1-phosphate
- Apt, Adenine/guanine phosphoribosyltransferases (COG0503; EC 2.4.2.7): GCE65_RS07325 (WP_153877921.1, 180 aa)
  AMP + diphosphate = 5-phospho-alpha-D-ribose 1-diphosphate + adenine
- HptA, Hypoxanthine-guanine phosphoribosyltransferase (COG0634; EC 2.4.2.8): GCE65_RS01955 (WP_228760065.1, 182 aa)
  IMP + diphosphate = hypoxanthine + 5-phospho-alpha-D-ribose 1-diphosphate
- Hpt1, Hypoxanthine phosphoribosyltransferase (COG2236; EC  2.4.2.8;EC 2.4.2.22): GCE65_RS00480 (WP_152817938.1, 183 aa)
  IMP + diphosphate = hypoxanthine + 5-phospho-alpha-D-ribose 1-diphosphate; XMP + diphosphate = xanthine + 5-phospho-alpha-D-ribose 1-diphosphate
